Bacterial chemotaxis - Arcobacter roscoffensis
KEGG pathway aros02030
Organism: Arcobacter roscoffensis (Prokaryotes > Bacteria > Campylobacterota > Arcobacter)
The steps and any description are KEGG's general ones. This genome's genes are matched to them by orthology.
Class: Cellular Processes > Cell motility

Chemotaxis is the process by which cells sense chemical gradients in their environment and then move towards more favorable conditions. In chemotaxis, events at the receptors control autophosphorylation of the CheA histidine kinase, and the phosphohistidine is the substrate for the response regulator CheY, which catalyzes the transfer of the phosphoryl group to a conserved aspartate. The resulting CheY-P can interact with the switch mechanism in the motor. This interaction causes a change in behavior, such as in direction or speed of rotation of flagella.

Interactions and regulation (reference wiring, genes placed by orthology)
  Key: -> activation, -| inhibition, => induced expression, =| repressed expression, --- binding, -+- dissociation, ..> indirect effect, -/- lost interaction, ... state change.
  NJU99_07955 [cheA] -> NJU99_07960 [cheY]/NJU99_12130 [cheY]; NJU99_07940 [cheB]/NJU99_00765 [cheBR]; NJU99_04130 [cheV]/NJU99_09710 [cheV] (phosphorylation)
  NJU99_07940 [cheB]/NJU99_00765 [cheBR] -> NJU99_00545 [mcp] group (NJU99_00545 [mcp], NJU99_02355 [mcp], NJU99_03755 [mcp], NJU99_04585 [mcp], NJU99_04960 [mcp], NJU99_05505 [mcp], NJU99_05635 [mcp], NJU99_06295 [mcp], NJU99_08230 [mcp], NJU99_08810 [mcp], NJU99_12205 [mcp], NJU99_13145 [mcp], NJU99_14350 [mcp]) (demethylation, inhibition)
  NJU99_00545 [mcp] group -> the complex of NJU99_02935 [cheW] + NJU99_07955 [cheA]
  NJU99_07960 [cheY]/NJU99_12130 [cheY] ..> the complex of NJU99_12060 [fliN]/NJU99_12095 [fliN] + fliM + fliG
  NJU99_07960 [cheY]/NJU99_12130 [cheY] -+- NJU99_03000 [cheC]/NJU99_04890 [cheC]
  NJU99_03000 [cheC]/NJU99_04890 [cheC] --- NJU99_07945 [cheD]
  NJU99_07945 [cheD] -> NJU99_00545 [mcp] group
  the complex of NJU99_12060 [fliN]/NJU99_12095 [fliN] + fliM + fliG ..> the complex of NJU99_12055 [motA] + NJU99_12050 [motB]
  NJU99_07155 [cheR]/NJU99_07950 [cheR]/NJU99_00765 [cheBR] -> NJU99_00545 [mcp] group (methylation, inhibition)
  NJU99_12060 [fliN]/NJU99_12095 [fliN] -| NJU99_07960 [cheY]/NJU99_12130 [cheY] (dephosphorylation)
  D-Ribose -> NJU99_08740 [rbsB]

Genes
  NJU99_00545: methyl-accepting chemotaxis protein [K03406]
  NJU99_02355: methyl-accepting chemotaxis protein [K03406]
  NJU99_03755: methyl-accepting chemotaxis protein [K03406]
  NJU99_04585: methyl-accepting chemotaxis protein [K03406]
  NJU99_04960: cache domain-containing protein [K03406]
  NJU99_05505: methyl-accepting chemotaxis protein [K03406]
  NJU99_05635: methyl-accepting chemotaxis protein [K03406]
  NJU99_06295: methyl-accepting chemotaxis protein [K03406]
  NJU99_08230: methyl-accepting chemotaxis protein [K03406]
  NJU99_08810: cache domain-containing protein [K03406]
  NJU99_12205: cache domain-containing protein [K03406]
  NJU99_13145: methyl-accepting chemotaxis protein [K03406]
  NJU99_14350: methyl-accepting chemotaxis protein [K03406]
  NJU99_08740: substrate-binding domain-containing protein [K10439]
  NJU99_07955: chemotaxis protein CheA [K03407; EC 2.7.13.3]
  NJU99_02935: chemotaxis protein CheW [K03408]
  NJU99_07960: response regulator [K03413]
  NJU99_12130: response regulator [K03413]
  NJU99_03000: chemotaxis protein CheC [K03410]
  NJU99_04890: chemotaxis protein CheX [K03410]
  NJU99_07940: chemotaxis response regulator protein-glutamate methylesterase [K03412; EC 3.1.1.61, 3.5.1.44]
  NJU99_00765: hypothetical protein [K13924; EC 2.1.1.80, 3.1.1.61]
  NJU99_04130: response regulator [K03415]
  NJU99_09710: response regulator [K03415]
  NJU99_07945: chemotaxis protein CheD [K03411; EC 3.5.1.44]
  NJU99_07155: hypothetical protein [K00575; EC 2.1.1.80]
  NJU99_07950: protein-glutamate O-methyltransferase CheR [K00575; EC 2.1.1.80]
  fliG (NJU99_12105): flagellar motor switch protein FliG [K02410]
  fliM (NJU99_13585): flagellar motor switch protein FliM [K02416]
  NJU99_12060: FliM/FliN family flagellar motor switch protein [K02417]
  NJU99_12095: FliM/FliN family flagellar motor switch protein [K02417]
  NJU99_12055: MotA/TolQ/ExbB proton channel family protein [K02556]
  NJU99_12050: OmpA family protein [K02557]
  NJU99_00435: response regulator
